CDP-diacylglycerol biosynthesis in Coprobacter secundus subsp. similis

Class: Phospholipid metabolism. Proteins placed by automatic annotation (unreviewed entries).

Sub-pathway: CDP-diacylglycerol from sn-glycerol 3-phosphate
Step 3 of 3: phosphatidate cytidylyltransferase (EC 2.7.7.41). Genes: Cop2CBH44_19900 (A0A7G1I1X6)
  a 1,2-diacyl-sn-glycero-3-phosphate + CTP + H(+) = a CDP-1,2-diacyl-sn-glycerol + diphosphate [RHEA:16229]
